Heme O biosynthesis in Mycolicibacterium hippocampi

Class: Porphyrin-containing compound metabolism. Proteins placed by automatic annotation (unreviewed entries).

Sub-pathway: heme O from protoheme
Step 1 of 1: heme o synthase (EC 2.5.1.141). Genes: ctaB (MHIP_35040, A0A7I9ZPN1), ctaB (HLY00_5861, A0A850PQN9)
  heme b + (2E,6E)-farnesyl diphosphate + H2O = Fe(II)-heme o + diphosphate [RHEA:28070]
